Organism: Cohnella terricola. Proteins placed by automatic annotation (unreviewed entries).

Sub-pathway: acetyl-CoA from acetate
Step 1 of 2: acetate kinase (EC 2.7.2.1). Genes: ackA (FPZ45_08010, A0A559JR60)
  acetate + ATP = acetyl phosphate + ADP [RHEA:11352]

Pathway: acetyl-CoA biosynthesis (metabolic intermediate biosynthesis) in Cohnella terricola.
